Nitrogen metabolism in Actinomyces provencensis SN12
Subsystem of EMBL GEMs Actinomyces provencensis SN12, a genome-scale metabolic model of Actinomyces provencensis SN12. It holds 3 reactions and 2 genes.
The model file names no subsystems; reactions are grouped by the subsystem or pathway that their identifiers have in BiGG, VMH, KEGG or MetaCyc, so a group may be only a fragment of its pathway.

1. Carbamate kinase (CBMKr), EC 2.7.2.2
   ATP + CO2 + Ammonium ⇌ ADP + Carbamoyl phosphate + 2 H+  (cytosol)
   Genes: WP_075890177.1

2. GLYCL 2 (GLYCL_2), EC 2.1.2.10
   CO2 + 5,10-Methylenetetrahydrofolate + Nicotinamide adenine dinucleotide - reduced + Ammonium → Glycine + Nicotinamide adenine dinucleotide + 5,6,7,8-Tetrahydrofolate  (cytosol)
   Genes: WP_078062388.1

3. Nitrate reductase (Ubiquinol-8) (NO3R1bpp)
   Ubiquinol-8 [cytosol] + Nitrate [periplasm] → Ubiquinone-8 [cytosol] + H2O [periplasm] + Nitrite [periplasm]